L-kynurenine degradation in Schistosoma mansoni

Class: Amino-acid degradation. Proteins placed by automatic annotation (unreviewed entries).

Sub-pathway: L-alanine and anthranilate from L-kynurenine
Step 1 of 1: kynureninase (EC 3.7.1.3). Genes: A0A3Q0KDC9
  3-hydroxy-L-kynurenine + H2O = 3-hydroxyanthranilate + L-alanine + H(+) [RHEA:25143]
  L-kynurenine + H2O = anthranilate + L-alanine + H(+) [RHEA:16813]

Not placed at a step:
Other members. Genes: A0A5K4F0J2
